Anaplerotic Reactions in Nitrospira moscoviensis NSP M 1
Subsystem of EMBL GEMs Nitrospira moscoviensis NSP M 1, a genome-scale metabolic model of Nitrospira moscoviensis NSP M 1. It holds 3 reactions and 4 genes.
The model file names no subsystems; reactions are grouped by the subsystem or pathway that their identifiers have in BiGG, VMH, KEGG or MetaCyc, so a group may be only a fragment of its pathway.

1. Malic enzyme (NADP), EC 1.1.1.40
   L-Malate + NADP+ -> CO2 + NADPH + Pyruvate  (cytosol)
   Genes: WP_053382045.1

2. Inorganic diphosphatase, EC 3.6.1.1
   H2O + Diphosphate -> H+ + 2 Phosphate  (cytosol)
   Genes: WP_053381794.1 or WP_083447761.1 or WP_083448401.1

3. Inorganic triphosphatase, EC 3.6.1.25
   H2O + Inorganic triphosphate -> H+ + Phosphate + Diphosphate  (cytosol)
   Genes: WP_053381794.1 or WP_083448401.1